A KEGG organism pathway
Organism: Chondrus crispus (carragheen) (Eukaryotes > Plants > Red algae > Florideophyceae)
The steps and any description are KEGG's general ones. This genome's genes are matched to them by orthology.
Only part of this genome's gene assignments is listed here.

[Genes]
  CHC_T00008655001: alpha-mannosidase type II manG [K01191; EC 3.2.1.24]
  CHC_T00009347001: Endo-beta-N-acetylglucosaminidase GH85 [K01227; EC 3.2.1.96]
  CHC_T00001474001: hypothetical protein [K01444; EC 3.5.1.26]

Name of this pathway: Other glycan degradation - Chondrus crispus (carragheen)
KEGG pathway ccp00511
Class: Metabolism > Glycan biosynthesis and metabolism
